Inorganic Ion Transport and Metabolism in Brachybacterium nesterenkovii CIP104813
Subsystem of EMBL GEMs Brachybacterium nesterenkovii CIP104813, a genome-scale metabolic model of Brachybacterium nesterenkovii CIP104813. It holds 35 reactions and 16 genes.
The model file names no subsystems; reactions are grouped by the subsystem or pathway that their identifiers have in BiGG, VMH, KEGG or MetaCyc, so a group may be only a fragment of its pathway.

1. Copper (Cu+2) ABC transporter (periplasm), EC 3.6.3.4
   ATP [cytosol] + Cu2+ [cytosol] + H2O [cytosol] -> ADP [cytosol] + H+ [cytosol] + Phosphate [cytosol] + Cu2+ [periplasm]
   Genes: WP_087104497.1

2. FMNH2-dependent monooxygenase (methanesulfonate), EC 1.14.14.5
   Reduced FMN + Methanesulfonate + O2 -> Formaldehyde + FMN + H+ + H2O + Sulfite  (cytosol)
   Genes: WP_087104921.1

3. Fe-enterobactin transport via ABC system (periplasm), EC 3.6.3.34
   ATP [cytosol] + H2O [cytosol] + Fe-enterobactin [periplasm] -> ADP [cytosol] + Fe-enterobactin [cytosol] + H+ [cytosol] + Phosphate [cytosol]

4. Fe-enterobactin reduction (Fe(III)-unloading)
   FADH2 + 2 Fe-enterobactin -> 2 Enterochelin + FAD + 2 Fe2+ + 2 H+  (cytosol)

5. Iron (Fe+2) transport out via proton antiport (periplasm)
   Fe2+ [cytosol] + H+ [periplasm] -> H+ [cytosol] + Fe2+ [periplasm]
   Genes: WP_087105184.1

6. Iron (II) transport via ABC system (periplasm)
   ATP [cytosol] + H2O [cytosol] + Fe2+ [periplasm] -> ADP [cytosol] + Fe2+ [cytosol] + H+ [cytosol] + Phosphate [cytosol]
   Genes: WP_087103265.1 or WP_087103881.1

7. Iron (II) transport in via proton symport (periplasm)
   Fe2+ [periplasm] + H+ [periplasm] -> Fe2+ [cytosol] + H+ [cytosol]
   Genes: WP_087104795.1

8. Ferroxidase, EC 1.16.3.1
   4 Fe2+ + 4 H+ + O2 -> 4 Fe3+ + 2 H2O  (periplasm)

9. Enterochelin transport (secretion periplasm)
   Enterochelin [periplasm] + H+ [periplasm] -> H+ [cytosol] + Enterochelin [extracellular space]

10. Mercury (Hg+2) ABC transporter (periplasm)
   ATP [cytosol] + H2O [cytosol] + Hg2+ [cytosol] -> ADP [cytosol] + H+ [cytosol] + Phosphate [cytosol] + Hg2+ [periplasm]
   Genes: WP_087104497.1

11. Mercury (Hg+2) transport out via proton antiport (periplasm)
   Hg2+ [cytosol] + H+ [periplasm] -> H+ [cytosol] + Hg2+ [periplasm]
   Genes: WP_087105184.1

12. Sodium proton antiporter (H:NA is 2) (periplasm)
   Sodium [cytosol] + 2 H+ [periplasm] -> 2 H+ [cytosol] + Sodium [periplasm]
   Genes: WP_087105278.1

13. Sodium transport out via proton antiport (cytoplasm to periplasm)
   Sodium [cytosol] + H+ [periplasm] -> H+ [cytosol] + Sodium [periplasm]
   Genes: WP_087104912.1

14. Ammonia reversible transport (periplasm)
   Ammonium [periplasm] <-> Ammonium [cytosol]
   Genes: none (spontaneous)

15. O2 transport via diffusion (periplasm)
   O2 [periplasm] <-> O2 [cytosol]
   Genes: none (spontaneous)

16. Phosphate reversible transport via symport (periplasm)
   H+ [periplasm] + Phosphate [periplasm] <-> H+ [cytosol] + Phosphate [cytosol]
   Genes: WP_087103188.1

17. Salmochelin S4 Fe III transport via ABC system periplasm
   ATP [cytosol] + H2O [cytosol] + Salmochelin-S4-Fe-III [periplasm] -> ADP [cytosol] + H+ [cytosol] + Phosphate [cytosol] + Salmochelin-S4-Fe-III [cytosol]

18. Salmochelin S4 Fe III reduction Fe III unloading
   Reduced FMN + 2 Salmochelin-S4-Fe-III -> 2 Fe2+ + FMN + 2 H+ + 2 Salmochelin-S4  (cytosol)

19. Salmochelin S4 transport secretion periplasm
   H+ [periplasm] + Salmochelin-S4 [periplasm] -> H+ [cytosol] + Salmochelin-S4 [extracellular space]

20. Cadmium (Cd+2) ABC transporter (periplasm), EC 3.6.3.46
   ATP [cytosol] + Cadmium [cytosol] + H2O [cytosol] -> ADP [cytosol] + H+ [cytosol] + Phosphate [cytosol] + Cadmium [periplasm]
   Genes: WP_087104497.1

21. Cadmium (+2) transport in via permease (no H+)
   Cadmium [periplasm] -> Cadmium [cytosol]

22. Cadmium (Cd+2) transport out via proton antiport (periplasm)
   Cadmium [cytosol] + H+ [periplasm] -> H+ [cytosol] + Cadmium [periplasm]
   Genes: WP_087103290.1 or WP_087105184.1

23. Cobalt (Co+2) ABC transporter (periplasm)
   ATP [cytosol] + Co2+ [cytosol] + H2O [cytosol] -> ADP [cytosol] + H+ [cytosol] + Phosphate [cytosol] + Co2+ [periplasm]
   Genes: WP_087104497.1

24. Cobalt II transport via ABC system periplasm I
   ATP [cytosol] + H2O [cytosol] + Co2+ [periplasm] -> ADP [cytosol] + Co2+ [cytosol] + H+ [cytosol] + Phosphate [cytosol]

25. Cobalt (Co+2) transport out via proton antiport (periplasm)
   Co2+ [cytosol] + H+ [periplasm] -> H+ [cytosol] + Co2+ [periplasm]
   Genes: WP_087103290.1 or WP_087105184.1

26. Potassium transport in via proton symport (periplasm)
   H+ [periplasm] + Potassium [periplasm] -> H+ [cytosol] + Potassium [cytosol]
   Genes: WP_087102759.1 or WP_087105200.1

27. Potassium transport out via proton antiport (periplasm)
   Potassium [cytosol] + H+ [periplasm] -> H+ [cytosol] + Potassium [periplasm]
   Genes: WP_087104343.1 or WP_087104912.1

28. Manganese (Mn+2) transport out via proton antiport (periplasm)
   Mn2+ [cytosol] + H+ [periplasm] -> H+ [cytosol] + Mn2+ [periplasm]
   Genes: WP_087103290.1 or WP_087105184.1

29. Manganese Mn2 transport via ABC system periplasm, EC 3.6.3.35
   ATP [cytosol] + H2O [cytosol] + Mn2+ [periplasm] -> ADP [cytosol] + H+ [cytosol] + Mn2+ [cytosol] + Phosphate [cytosol]
   Genes: WP_087104456.1 and WP_087104457.1 and WP_087104530.1

30. Nickle (Ni+2) ABC transporter (periplasm), EC 3.6.3.24
   ATP [cytosol] + H2O [cytosol] + Nickel [cytosol] -> ADP [cytosol] + H+ [cytosol] + Phosphate [cytosol] + Nickel [periplasm]
   Genes: WP_087104497.1

31. Nickel (+2) transport in via permease (no H+)
   Nickel [periplasm] -> Nickel [cytosol]

32. Nickle (Ni+2) transport out via proton antiport (periplasm)
   Nickel [cytosol] + H+ [periplasm] -> H+ [cytosol] + Nickel [periplasm]
   Genes: WP_087103290.1 or WP_087105184.1

33. Zinc (Zn+2) ABC transporter, efflux (periplasm), EC 3.6.3.5
   ATP [cytosol] + H2O [cytosol] + Zinc [cytosol] -> ADP [cytosol] + H+ [cytosol] + Phosphate [cytosol] + Zinc [periplasm]
   Genes: WP_087104497.1

34. Zinc (Zn+2) transport via ABC system (periplasm), EC 3.6.3.5
   ATP [cytosol] + H2O [cytosol] + Zinc [periplasm] -> ADP [cytosol] + H+ [cytosol] + Phosphate [cytosol] + Zinc [cytosol]
   Genes: WP_087104456.1 and WP_087104457.1 and WP_087104530.1

35. Zinc (Zn+2) transport out via proton antiport (periplasm)
   Zinc [cytosol] + H+ [periplasm] -> H+ [cytosol] + Zinc [periplasm]
   Genes: WP_087103290.1 or WP_087105184.1